# RNA processing > organelle machinery > RNA modification > C-to-U RNA editing > PPR-type RNA editing factor activities > RNA editing factor (SLO1)

Organism: Aquilegia oxysepala
Source: MapMan bin assignment (PLAZA 5.0)

Genes assigned to this bin (1):
- Aqoxy1G00200

Identifier: 16.11.3.3.4.1
Parent bin: RNA processing > organelle machinery > RNA modification > C-to-U RNA editing > PPR-type RNA editing factor activities
